Lipoprotein biosynthesis (N-acyl transfer) in Phytomonospora endophytica

Class: Protein modification. Proteins placed by automatic annotation (unreviewed entries).

Member: apolipoprotein N-acyltransferase (EC 2.3.1.269). Genes: lnt (HNR73_001578, A0A841FIR8)
  N-terminal S-1,2-diacyl-sn-glyceryl-L-cysteinyl-[lipoprotein] + a glycerophospholipid = N-acyl-S-1,2-diacyl-sn-glyceryl-L-cysteinyl-[lipoprotein] + a 2-acyl-sn-glycero-3-phospholipid + H(+) [RHEA:48228]
